Organism: Sequoiadendron giganteum
Source: MapMan bin assignment (PLAZA 5.0)

Genes assigned to this bin (2):
- SEGI_08325
- SEGI_10539

MapMan bin: RNA processing > RNA modification > N6-threonylcarbamoylation > KEOPS/EKC threonylcarbamoyl-AMP synthase complex > component KAE1
Identifier: 16.5.2.2.1
Parent bin: RNA processing > RNA modification > N6-threonylcarbamoylation > KEOPS/EKC threonylcarbamoyl-AMP synthase complex
